Organism: Reichenbachiella faecimaris. Proteins placed by automatic annotation (unreviewed entries).

Sub-pathway: D-glyceraldehyde 3-phosphate and acetaldehyde from 2-deoxy-alpha-D-ribose 1-phosphate
Step 2 of 2: deoxyribose-phosphate aldolase (EC 4.1.2.4). Genes: deoC (SAMN04488029_1024, A0A1W2G847)
  2-deoxy-D-ribose 5-phosphate = D-glyceraldehyde 3-phosphate + acetaldehyde [RHEA:12821]

Pathway: 2-deoxy-D-ribose 1-phosphate degradation (carbohydrate degradation) in Reichenbachiella faecimaris.
